Organism: Dianthus caryophyllus
Source: PlantRegMap (part 1 of 2)
Method: promoter scan with the factor's binding motif, no further support

Genes with the motif in their promoter (3668):
Dca100, Dca10016, Dca10021, Dca10028, Dca10065, Dca10086, Dca1010, Dca10103, Dca10115, Dca1013, Dca10149, Dca10157, Dca10201, Dca10253, Dca10255, Dca10280, Dca10286, Dca10311, Dca10312, Dca10313, Dca1032, Dca10332, Dca10333, Dca10373, Dca10379,
Dca10387, Dca10388, Dca104, Dca10400, Dca10418, Dca10430, Dca10438, Dca10449, Dca10470, Dca1048, Dca10484, Dca10488, Dca10502, Dca10520, Dca10577, Dca10594, Dca10610, Dca10621, Dca10635, Dca10654, Dca10655, Dca10663, Dca10704, Dca10710, Dca10730,
Dca10732, Dca10735, Dca10783, Dca10790, Dca108, Dca10800, Dca10801, Dca10811, Dca10835, Dca10837, Dca10848, Dca10852, Dca10858, Dca10860, Dca10864, Dca10867, Dca10879, Dca1093, Dca10941, Dca10944, Dca1095, Dca10962, Dca10985, Dca10987, Dca11017,
Dca11021, Dca11028, Dca11043, Dca11073, Dca11082, Dca11093, Dca11094, Dca11115, Dca11127, Dca11136, Dca11171, Dca11180, Dca11196, Dca11208, Dca11212, Dca11214, Dca11222, Dca11262, Dca1127, Dca11272, Dca11281, Dca11294, Dca11317, Dca11381, Dca11405,
Dca11429, Dca11432, Dca11488, Dca11511, Dca11512, Dca11521, Dca11547, Dca11559, Dca11579, Dca11592, Dca11596, Dca11651, Dca11654, Dca11666, Dca11675, Dca11722, Dca1174, Dca11750, Dca1176, Dca11763, Dca11798, Dca11808, Dca11810, Dca11812, Dca11828,
Dca11842, Dca11843, Dca11872, Dca11883, Dca11894, Dca11999, Dca120, Dca12005, Dca12024, Dca12032, Dca12040, Dca1205, Dca12057, Dca12074, Dca12076, Dca12091, Dca12104, Dca12108, Dca12111, Dca12118, Dca12132, Dca12153, Dca1219, Dca12215, Dca12234,
Dca12251, Dca1227, Dca12279, Dca12283, Dca12284, Dca12289, Dca12291, Dca12299, Dca12306, Dca12320, Dca12336, Dca12353, Dca12360, Dca12362, Dca12388, Dca12423, Dca12437, Dca12453, Dca12483, Dca12499, Dca12511, Dca12559, Dca12561, Dca12565, Dca12605,
Dca12606, Dca12616, Dca12618, Dca12624, Dca12630, Dca12687, Dca127, Dca12706, Dca1273, Dca12759, Dca12760, Dca12767, Dca12787, Dca12802, Dca12817, Dca12821, Dca12822, Dca12831, Dca12848, Dca12866, Dca12867, Dca12869, Dca1292, Dca1293, Dca12936,
Dca12948, Dca12951, Dca12976, Dca12977, Dca13002, Dca13010, Dca13046, Dca13076, Dca13078, Dca13081, Dca13090, Dca1310, Dca13104, Dca13170, Dca13180, Dca13191, Dca13197, Dca13257, Dca13279, Dca13332, Dca13338, Dca13374, Dca13385, Dca13389, Dca13411,
Dca13417, Dca13424, Dca13436, Dca13443, Dca13458, Dca13472, Dca13479, Dca13486, Dca13507, Dca13534, Dca13536, Dca13548, Dca13549, Dca13552, Dca13560, Dca13573, Dca13576, Dca13579, Dca13593, Dca1360, Dca13607, Dca13620, Dca13646, Dca13659, Dca13666,
Dca13702, Dca13708, Dca13714, Dca13715, Dca13743, Dca13763, Dca13772, Dca13783, Dca13799, Dca13804, Dca13816, Dca13839, Dca13854, Dca13858, Dca13883, Dca13908, Dca13931, Dca13937, Dca13943, Dca13985, Dca13998, Dca14011, Dca14014, Dca14032, Dca14058,
Dca14065, Dca14096, Dca14127, Dca14138, Dca14159, Dca14161, Dca14193, Dca1423, Dca14254, Dca14257, Dca14258, Dca14265, Dca14301, Dca14325, Dca14368, Dca14369, Dca14397, Dca14423, Dca14427, Dca14437, Dca14443, Dca14446, Dca14462, Dca14480, Dca14534,
Dca14542, Dca14582, Dca14632, Dca14638, Dca1464, Dca14668, Dca14692, Dca14701, Dca14709, Dca14712, Dca14726, Dca14739, Dca14745, Dca14775, Dca1480, Dca14802, Dca14816, Dca14823, Dca14825, Dca14850, Dca1486, Dca14863, Dca14866, Dca14877, Dca14902,
Dca14905, Dca14922, Dca14945, Dca14950, Dca1498, Dca15026, Dca1504, Dca15066, Dca15112, Dca15114, Dca15119, Dca15150, Dca15207, Dca15212, Dca15220, Dca15248, Dca15249, Dca15265, Dca153, Dca15313, Dca15320, Dca15323, Dca15344, Dca15354, Dca15355,
Dca15366, Dca15378, Dca15428, Dca15473, Dca15475, Dca15480, Dca15485, Dca15492, Dca15519, Dca1553, Dca15543, Dca15546, Dca1556, Dca1558, Dca15587, Dca15601, Dca15618, Dca15621, Dca15645, Dca15655, Dca15669, Dca15677, Dca15720, Dca15729, Dca15747,
Dca15749, Dca15767, Dca15768, Dca15790, Dca15798, Dca1585, Dca15867, Dca15882, Dca15902, Dca1592, Dca15922, Dca15923, Dca16002, Dca16013, Dca16025, Dca16034, Dca16046, Dca16049, Dca16054, Dca16057, Dca16081, Dca16125, Dca16132, Dca16133, Dca16153,
Dca16175, Dca1622, Dca16234, Dca16239, Dca16249, Dca16271, Dca16301, Dca16353, Dca16363, Dca1638, Dca16390, Dca16393, Dca16399, Dca16400, Dca16416, Dca16466, Dca16527, Dca16538, Dca1654, Dca16548, Dca16564, Dca16568, Dca16571, Dca16577, Dca16613,
Dca16616, Dca16686, Dca16703, Dca16707, Dca16727, Dca16732, Dca16741, Dca16747, Dca16757, Dca16759, Dca16760, Dca16761, Dca16768, Dca16771, Dca16784, Dca16788, Dca16804, Dca16816, Dca1685, Dca16863, Dca16871, Dca16875, Dca16886, Dca16912, Dca16927,
Dca16945, Dca16951, Dca16952, Dca16953, Dca16955, Dca16956, Dca16983, Dca1700, Dca17008, Dca17011, Dca17041, Dca17088, Dca17106, Dca17123, Dca17134, Dca17140, Dca17152, Dca17159, Dca1717, Dca17224, Dca17237, Dca17253, Dca17274, Dca17278, Dca17305,
Dca17317, Dca17329, Dca17363, Dca17379, Dca17382, Dca17423, Dca17429, Dca17449, Dca1747, Dca1749, Dca17497, Dca17498, Dca17512, Dca1752, Dca17531, Dca17591, Dca17606, Dca17667, Dca17668, Dca1767, Dca17679, Dca17683, Dca17691, Dca1770, Dca17712,
Dca17724, Dca17732, Dca17793, Dca17827, Dca17852, Dca17853, Dca17872, Dca17873, Dca1789, Dca17903, Dca17904, Dca17932, Dca17949, Dca17954, Dca17969, Dca1797, Dca17972, Dca17984, Dca17985, Dca18029, Dca18054, Dca1808, Dca18093, Dca18099, Dca18101,
Dca18137, Dca18172, Dca18182, Dca18200, Dca18249, Dca18295, Dca18300, Dca18301, Dca1831, Dca18321, Dca18355, Dca18359, Dca18371, Dca18373, Dca1838, Dca1841, Dca18424, Dca18428, Dca18443, Dca18461, Dca18467, Dca18470, Dca18522, Dca18523, Dca18529,
Dca18543, Dca18546, Dca18550, Dca18562, Dca18599, Dca1860, Dca18617, Dca18626, Dca18634, Dca18685, Dca18692, Dca18720, Dca18725, Dca18732, Dca18744, Dca18757, Dca18769, Dca18813, Dca18814, Dca18825, Dca18830, Dca18845, Dca18887, Dca18925, Dca18952,
Dca18957, Dca18987, Dca19003, Dca19032, Dca19046, Dca19048, Dca19062, Dca19083, Dca19085, Dca1910, Dca19108, Dca1912, Dca19122, Dca19123, Dca19168, Dca19176, Dca19216, Dca19222, Dca19226, Dca19234, Dca19235, Dca19236, Dca19240, Dca1925, Dca19265,
Dca19267, Dca19278, Dca19285, Dca19298, Dca19299, Dca19315, Dca19317, Dca19318, Dca1932, Dca19366, Dca19374, Dca1938, Dca19407, Dca19474, Dca19479, Dca1948, Dca19501, Dca19502, Dca19512, Dca19513, Dca19546, Dca19560, Dca19566, Dca19574, Dca19607,
Dca19613, Dca19615, Dca19629, Dca19636, Dca19649, Dca19653, Dca19654, Dca19660, Dca19663, Dca19689, Dca19696, Dca19698, Dca19725, Dca1975, Dca19763, Dca19785, Dca19789, Dca19793, Dca19806, Dca19818, Dca19821, Dca19843, Dca19920, Dca19922, Dca19934,
Dca19982, Dca19994, Dca20, Dca20016, Dca20023, Dca20031, Dca20038, Dca20044, Dca20049, Dca20055, Dca20072, Dca20087, Dca20154, Dca20170, Dca20174, Dca20184, Dca20189, Dca20196, Dca20197, Dca20275, Dca20286, Dca20289, Dca20291, Dca20294, Dca20314,
Dca20316, Dca20327, Dca20346, Dca20361, Dca20392, Dca204, Dca20432, Dca20437, Dca2044, Dca20445, Dca20447, Dca2046, Dca20474, Dca20476, Dca20484, Dca20512, Dca20513, Dca20521, Dca20523, Dca20545, Dca20623, Dca20637, Dca20647, Dca20657, Dca20670,
Dca20674, Dca20676, Dca20679, Dca20695, Dca207, Dca20720, Dca20736, Dca20765, Dca20772, Dca20775, Dca20808, Dca20810, Dca20883, Dca20888, Dca20890, Dca20891, Dca20927, Dca20966, Dca20996, Dca21006, Dca21083, Dca21093, Dca21161, Dca21167, Dca21177,
Dca21186, Dca21187, Dca21205, Dca2121, Dca21210, Dca21219, Dca2122, Dca21225, Dca21229, Dca21236, Dca21249, Dca21273, Dca21314, Dca21334, Dca21374, Dca21386, Dca21389, Dca21408, Dca21409, Dca21433, Dca21458, Dca21476, Dca21477, Dca21481, Dca21482,
Dca21485, Dca21508, Dca21509, Dca21536, Dca21572, Dca21589, Dca21634, Dca21638, Dca21639, Dca21665, Dca21680, Dca21693, Dca21699, Dca21702, Dca21705, Dca21710, Dca21758, Dca21765, Dca21769, Dca21772, Dca21809, Dca21826, Dca21868, Dca21875, Dca21884,
Dca21955, Dca21981, Dca21983, Dca220, Dca22050, Dca22087, Dca22110, Dca22123, Dca22124, Dca22126, Dca22131, Dca22132, Dca2214, Dca22147, Dca22149, Dca22165, Dca22177, Dca222, Dca22208, Dca22210, Dca22211, Dca22224, Dca22245, Dca22246, Dca22283,
Dca22289, Dca22298, Dca22311, Dca22312, Dca22372, Dca22415, Dca22423, Dca22428, Dca22431, Dca22439, Dca22442, Dca22443, Dca22453, Dca22459, Dca22488, Dca225, Dca22500, Dca22515, Dca22516, Dca22528, Dca22532, Dca22556, Dca22560, Dca22571, Dca22572,
Dca2259, Dca22592, Dca22599, Dca22614, Dca22636, Dca22642, Dca22651, Dca22660, Dca22677, Dca22686, Dca22704, Dca22758, Dca22759, Dca22761, Dca2280, Dca22812, Dca22813, Dca22818, Dca22826, Dca22874, Dca22936, Dca22942, Dca22969, Dca22985, Dca22987,
Dca22993, Dca23007, Dca23034, Dca23037, Dca23040, Dca23046, Dca23055, Dca23067, Dca23137, Dca23170, Dca23293, Dca23312, Dca23313, Dca23331, Dca23344, Dca23382, Dca23388, Dca23395, Dca23399, Dca23402, Dca23409, Dca23413, Dca23424, Dca23429, Dca23435,
Dca23440, Dca23447, Dca23456, Dca23460, Dca23461, Dca23474, Dca23479, Dca23503, Dca23507, Dca23512, Dca23514, Dca23542, Dca2355, Dca23576, Dca23600, Dca23621, Dca23634, Dca23648, Dca23672, Dca23681, Dca23682, Dca23699, Dca23707, Dca23715, Dca23716,
Dca23770, Dca23792, Dca23795, Dca23813, Dca23821, Dca23824, Dca23828, Dca23830, Dca2385, Dca23860, Dca23870, Dca2391, Dca23925, Dca23938, Dca23969, Dca23975, Dca24000, Dca24031, Dca24132, Dca24148, Dca2415, Dca24192, Dca24221, Dca24227, Dca24233,
Dca24234, Dca24258, Dca24259, Dca24325, Dca24345, Dca24359, Dca24425, Dca24438, Dca24462, Dca24510, Dca24543, Dca2455, Dca2456, Dca24564, Dca24586, Dca24612, Dca24641, Dca24644, Dca24645, Dca24647, Dca24665, Dca24698, Dca24726, Dca24747, Dca24760,
Dca24771, Dca24777, Dca24800, Dca24813, Dca24825, Dca24830, Dca24831, Dca24834, Dca24837, Dca2484, Dca2485, Dca24886, Dca24897, Dca24923, Dca24938, Dca24942, Dca24943, Dca24961, Dca24970, Dca24976, Dca24985, Dca24993, Dca250, Dca25003, Dca25028,
Dca25034, Dca25037, Dca2507, Dca25094, Dca25095, Dca25104, Dca25108, Dca2515, Dca25160, Dca25181, Dca25199, Dca25200, Dca25205, Dca25241, Dca25251, Dca25257, Dca25258, Dca25265, Dca25278, Dca25391, Dca25404, Dca25407, Dca25428, Dca25431, Dca25433,
Dca25437, Dca25497, Dca25502, Dca2551, Dca25540, Dca25541, Dca25545, Dca25547, Dca25560, Dca25566, Dca25576, Dca25582, Dca25586, Dca25596, Dca25600, Dca25601, Dca25632, Dca25633, Dca2564, Dca25642, Dca25666, Dca25694, Dca25722, Dca25727, Dca2573,
Dca25742, Dca25743, Dca2575, Dca25755, Dca2576, Dca25762, Dca25763, Dca25770, Dca25776, Dca25782, Dca25819, Dca25828, Dca25851, Dca25874, Dca25888, Dca25895, Dca25897, Dca25918, Dca25938, Dca25957, Dca25983, Dca25984, Dca25987, Dca26005, Dca26014,
Dca26039, Dca26042, Dca26043, Dca26047, Dca26077, Dca26124, Dca26129, Dca26164, Dca26187, Dca26195, Dca26203, Dca26207, Dca26227, Dca26282, Dca26284, Dca26314, Dca26319, Dca26324, Dca26325, Dca26333, Dca26338, Dca26341, Dca26381, Dca26416, Dca26427,
Dca26462, Dca26487, Dca26493, Dca26497, Dca26502, Dca26512, Dca26517, Dca26566, Dca26605, Dca26617, Dca26623, Dca26630, Dca2667, Dca26706, Dca26734, Dca26744, Dca26773, Dca26774, Dca26789, Dca26828, Dca26844, Dca26853, Dca26854, Dca26868, Dca2690,
Dca26903, Dca26916, Dca26928, Dca26929, Dca26958, Dca26966, Dca26978, Dca27006, Dca27059, Dca27060, Dca27086, Dca27090, Dca27092, Dca27107, Dca2714, Dca27141, Dca27144, Dca2715, Dca27150, Dca27157, Dca27193, Dca27201, Dca27223, Dca27225, Dca2727,
Dca27272, Dca2731, Dca2735, Dca27394, Dca27417, Dca27435, Dca27438, Dca27448, Dca27449, Dca27471, Dca27478, Dca27482, Dca27493, Dca27501, Dca27510, Dca27512, Dca27523, Dca27532, Dca27541, Dca27544, Dca27589, Dca27596, Dca27599, Dca27654, Dca27658,
Dca27687, Dca27692, Dca27694, Dca27742, Dca27748, Dca2778, Dca27786, Dca27805, Dca27806, Dca27807, Dca27853, Dca27857, Dca27859, Dca27867, Dca27869, Dca27885, Dca27907, Dca27909, Dca27926, Dca27933, Dca27967, Dca27969, Dca27972, Dca27973, Dca27974,
Dca27992, Dca28012, Dca28014, Dca28101, Dca28116, Dca28126, Dca28128, Dca28131, Dca28149, Dca28153, Dca28154, Dca28180, Dca28181, Dca28205, Dca28219, Dca28233, Dca28253, Dca28271, Dca28285, Dca28300, Dca28304, Dca28305, Dca28307, Dca28341, Dca28346,
Dca28351, Dca28385, Dca28403, Dca28412, Dca28417, Dca28421, Dca28422, Dca28439, Dca28476, Dca28499, Dca28507, Dca28524, Dca28532, Dca28547, Dca28572, Dca28591, Dca28595, Dca28607, Dca28661, Dca28679, Dca28680, Dca28688, Dca2870, Dca28729, Dca28731,
Dca28746, Dca28761, Dca28775, Dca28828, Dca28838, Dca2884, Dca28862, Dca28863, Dca28866, Dca28870, Dca28876, Dca28909, Dca28910, Dca28926, Dca28942, Dca28945, Dca28972, Dca28986, Dca2899, Dca28999, Dca29005, Dca29016, Dca29028, Dca29037, Dca29041,
Dca29091, Dca29092, Dca29100, Dca29101, Dca29161, Dca29166, Dca29191, Dca29201, Dca29215, Dca29222, Dca29232, Dca29254, Dca29270, Dca29281, Dca29350, Dca29383, Dca29406, Dca29437, Dca29448, Dca29475, Dca29485, Dca29487, Dca29499, Dca29522, Dca29563,
Dca29565, Dca29583, Dca29614, Dca29621, Dca29643, Dca29684, Dca29701, Dca29712, Dca29719, Dca29748, Dca29749, Dca29750, Dca29751, Dca29755, Dca29758, Dca2977, Dca29791, Dca29803, Dca29810, Dca29817, Dca2983, Dca29835, Dca29843, Dca29848, Dca29858,
Dca29865, Dca29869, Dca29889, Dca29913, Dca29933, Dca29934, Dca29938, Dca2995, Dca29964, Dca2999, Dca29992, Dca30006, Dca30031, Dca30070, Dca30082, Dca30099, Dca30111, Dca30118, Dca30140, Dca30146, Dca30185, Dca3019, Dca30199, Dca30201, Dca30214,
Dca30230, Dca30254, Dca30305, Dca30306, Dca30347, Dca30358, Dca30363, Dca30396, Dca30406, Dca30419, Dca30427, Dca30452, Dca30453, Dca30466, Dca30476, Dca30481, Dca30495, Dca30502, Dca30539, Dca3054, Dca30540, Dca30582, Dca30586, Dca30609, Dca30615,
Dca30641, Dca30652, Dca30659, Dca30661, Dca3069, Dca30695, Dca30708, Dca30734, Dca30737, Dca30763, Dca30797, Dca30807, Dca30809, Dca30815, Dca3083, Dca30841, Dca30858, Dca30876, Dca30877, Dca30896, Dca30902, Dca30904, Dca30907, Dca30909, Dca30916,
Dca30919, Dca30927, Dca30935, Dca30943, Dca30958, Dca30963, Dca30965, Dca30970, Dca30976, Dca30977, Dca30983, Dca3099, Dca31010, Dca31015, Dca31034, Dca31055, Dca31071, Dca31076, Dca31087, Dca31127, Dca31166, Dca31190, Dca31191, Dca312, Dca31213,
Dca31214, Dca31217, Dca31225, Dca31285, Dca31317, Dca31318, Dca31335, Dca31356, Dca31391, Dca31393, Dca31394, Dca31408, Dca31409, Dca31411, Dca31448, Dca31458, Dca31476, Dca31480, Dca31482, Dca31489, Dca31490, Dca31503, Dca31504, Dca31546, Dca31550,
Dca31575, Dca31593, Dca31615, Dca31618, Dca31623, Dca31672, Dca31687, Dca31707, Dca31710, Dca31712, Dca31714, Dca31736, Dca31746, Dca31754, Dca31759, Dca31780, Dca31806, Dca31823, Dca31842, Dca31861, Dca31873, Dca31949, Dca31957, Dca31989, Dca32000,
Dca32019, Dca32026, Dca32081, Dca32116, Dca32136, Dca32147, Dca32196, Dca3226, Dca32260, Dca3227, Dca32282, Dca32317, Dca32336, Dca32372, Dca3238, Dca32381, Dca3239, Dca32395, Dca32403, Dca32415, Dca3242, Dca32447, Dca32460, Dca32474, Dca32516,
Dca3252, Dca32523, Dca32524, Dca32541, Dca32562, Dca32567, Dca3258, Dca32591, Dca32645, Dca32654, Dca3266, Dca32672, Dca32690, Dca3273, Dca32741, Dca32762, Dca32783, Dca32797, Dca32805, Dca32806, Dca32815, Dca32827, Dca32844, Dca32864, Dca32866,
Dca32869, Dca3287, Dca3289, Dca329, Dca32901, Dca32906, Dca32929, Dca32948, Dca32951, Dca32964, Dca32965, Dca32969, Dca32974, Dca32981, Dca330, Dca33025, Dca33031, Dca33032, Dca33035, Dca33084, Dca33086, Dca33104, Dca33106, Dca3312, Dca33143,
Dca33154, Dca33156, Dca33185, Dca3323, Dca33309, Dca33319, Dca3332, Dca33335, Dca3334, Dca33341, Dca3335, Dca33389, Dca3340, Dca33403, Dca33407, Dca33442, Dca3345, Dca33523, Dca33531, Dca33559, Dca33574, Dca33610, Dca33619, Dca33630, Dca33649,
Dca33658, Dca3368, Dca33710, Dca33712, Dca33715, Dca33717, Dca33763, Dca33788, Dca33790, Dca33796, Dca33798, Dca3381, Dca33811, Dca33815, Dca33817, Dca33819, Dca33821, Dca33851, Dca33858, Dca33863, Dca33869, Dca33870, Dca33887, Dca3389, Dca33891,
Dca33898, Dca33905, Dca33953, Dca3396, Dca33963, Dca33976, Dca33980, Dca3400, Dca3403, Dca34050, Dca34056, Dca34057, Dca34070, Dca34071, Dca34084, Dca34085, Dca34099, Dca34105, Dca34142, Dca34152, Dca34163, Dca34171, Dca34199, Dca34200, Dca34214,
Dca34228, Dca34234, Dca34237, Dca34246, Dca34256, Dca34280, Dca34302, Dca34330, Dca34338, Dca34362, Dca34385, Dca34392, Dca34429, Dca34468, Dca34490, Dca34511, Dca34514, Dca34527, Dca34528, Dca34547, Dca34559, Dca34586, Dca34595, Dca34602, Dca34634,
Dca34635, Dca3464, Dca34640, Dca34643, Dca34644, Dca34666, Dca3467, Dca34686, Dca34711, Dca34712, Dca34716, Dca34718, Dca34747, Dca34758, Dca34766, Dca3477, Dca34773, Dca34799, Dca34815, Dca3483, Dca3484, Dca34857, Dca34868, Dca34890, Dca34895,
Dca3491, Dca34914, Dca34916, Dca34946, Dca34995, Dca35004, Dca35013, Dca35022, Dca35060, Dca35064, Dca35066, Dca35074, Dca3508, Dca35084, Dca35099, Dca35128, Dca35151, Dca35203, Dca35223, Dca35226, Dca35245, Dca3527, Dca35284, Dca3531, Dca35334,
Dca35349, Dca35365, Dca35383, Dca35406, Dca35417, Dca35419, Dca3543, Dca35432, Dca35442, Dca35450, Dca35457, Dca35461, Dca3547, Dca35527, Dca3555, Dca35566, Dca35602, Dca35612, Dca35620, Dca35637, Dca35672, Dca35687, Dca35699, Dca357, Dca35738,
Dca35742, Dca35766, Dca35769, Dca35787, Dca35795, Dca35803, Dca35834, Dca35846, Dca35848, Dca35855, Dca35900, Dca35912, Dca35923, Dca35925, Dca35928, Dca35970, Dca35971, Dca35976, Dca35977, Dca3600, Dca36014, Dca36026, Dca36027, Dca3603, Dca36037,
Dca3604, Dca3607, Dca36070, Dca36181, Dca36189, Dca36197, Dca36199, Dca36221, Dca36246, Dca36254, Dca36281, Dca36298, Dca36309, Dca36312, Dca36343, Dca36344, Dca36369, Dca36386, Dca36394, Dca36397, Dca36411, Dca36412, Dca36446, Dca36455, Dca36456,
Dca36462, Dca36465, Dca36470, Dca36544, Dca36545, Dca36557, Dca36559, Dca36561, Dca36597, Dca36601, Dca36613, Dca36617, Dca36645, Dca3665, Dca36711, Dca36783, Dca36809, Dca36842, Dca36859, Dca36874, Dca36881, Dca36925, Dca36927, Dca36935, Dca36936,
Dca36969, Dca37041, Dca37042, Dca37056, Dca37091, Dca37093, Dca37112, Dca37137, Dca37147, Dca37150, Dca37186, Dca37218, Dca37266, Dca37277, Dca37279, Dca3728, Dca37292, Dca37298, Dca37309, Dca37333, Dca37334, Dca37348, Dca37350, Dca37359, Dca3736,
Dca374, Dca37415, Dca37427, Dca37432, Dca37440, Dca37504, Dca37505, Dca37508, Dca37530, Dca37555, Dca37570, Dca37588, Dca37602, Dca37603, Dca37617, Dca37620, Dca37629, Dca37650, Dca37680, Dca37689, Dca377, Dca37720, Dca37742, Dca37752, Dca37761

Regulon: Dca20773 targets
